Sevir.9G106100 targets
Setaria viridis, PlantRegMap

Method: promoter scan with the factor's binding motif, no further support

Genes with the motif in their promoter (349):
Sevir.1G009900, Sevir.1G015400, Sevir.1G018100, Sevir.1G021100, Sevir.1G021800, Sevir.1G039000, Sevir.1G070400, Sevir.1G079000, Sevir.1G096600, Sevir.1G107900, Sevir.1G113600, Sevir.1G121700, Sevir.1G122400, Sevir.1G157500, Sevir.1G159400, Sevir.1G166300, Sevir.1G167900, Sevir.1G168400, Sevir.1G171600, Sevir.1G185000, Sevir.1G193300, Sevir.1G199900, Sevir.1G208600, Sevir.1G233600, Sevir.1G240400,
Sevir.1G262000, Sevir.1G262100, Sevir.1G285500, Sevir.1G310900, Sevir.1G324000, Sevir.1G355800, Sevir.1G385800, Sevir.2G002600, Sevir.2G017700, Sevir.2G024100, Sevir.2G039100, Sevir.2G041500, Sevir.2G055800, Sevir.2G063900, Sevir.2G078600, Sevir.2G104500, Sevir.2G105800, Sevir.2G107500, Sevir.2G108400, Sevir.2G110900, Sevir.2G115700, Sevir.2G131000, Sevir.2G143800, Sevir.2G156600, Sevir.2G161300,
Sevir.2G162900, Sevir.2G173500, Sevir.2G174800, Sevir.2G198700, Sevir.2G201900, Sevir.2G202600, Sevir.2G217600, Sevir.2G249600, Sevir.2G252400, Sevir.2G255400, Sevir.2G265500, Sevir.2G275300, Sevir.2G276500, Sevir.2G277800, Sevir.2G278200, Sevir.2G286400, Sevir.2G295800, Sevir.2G299400, Sevir.2G327800, Sevir.2G329700, Sevir.2G334700, Sevir.2G335300, Sevir.2G338800, Sevir.2G347600, Sevir.2G358500,
Sevir.2G359300, Sevir.2G363700, Sevir.2G368600, Sevir.2G374700, Sevir.2G409500, Sevir.2G416100, Sevir.2G416700, Sevir.2G427300, Sevir.2G434400, Sevir.2G444700, Sevir.3G006500, Sevir.3G025400, Sevir.3G029900, Sevir.3G038300, Sevir.3G040300, Sevir.3G044400, Sevir.3G057300, Sevir.3G067600, Sevir.3G078900, Sevir.3G080100, Sevir.3G101500, Sevir.3G108100, Sevir.3G113200, Sevir.3G115200, Sevir.3G119900,
Sevir.3G154500, Sevir.3G179500, Sevir.3G179600, Sevir.3G183900, Sevir.3G192400, Sevir.3G205900, Sevir.3G216800, Sevir.3G220500, Sevir.3G222700, Sevir.3G248300, Sevir.3G262600, Sevir.3G273200, Sevir.3G279400, Sevir.3G281300, Sevir.3G287800, Sevir.3G295500, Sevir.3G307700, Sevir.3G308400, Sevir.3G313700, Sevir.3G324400, Sevir.3G330300, Sevir.3G335900, Sevir.3G336000, Sevir.3G350100, Sevir.3G362800,
Sevir.3G372200, Sevir.3G382200, Sevir.3G392100, Sevir.3G402800, Sevir.3G404800, Sevir.3G416300, Sevir.4G014700, Sevir.4G027400, Sevir.4G034100, Sevir.4G052600, Sevir.4G062100, Sevir.4G068000, Sevir.4G070400, Sevir.4G093400, Sevir.4G093900, Sevir.4G106600, Sevir.4G112300, Sevir.4G115300, Sevir.4G116200, Sevir.4G137600, Sevir.4G139200, Sevir.4G153500, Sevir.4G170100, Sevir.4G184000, Sevir.4G187400,
Sevir.4G190200, Sevir.4G192000, Sevir.4G196800, Sevir.4G211000, Sevir.4G228100, Sevir.4G234500, Sevir.4G240400, Sevir.4G249400, Sevir.4G264800, Sevir.5G004300, Sevir.5G006200, Sevir.5G009900, Sevir.5G042200, Sevir.5G054200, Sevir.5G054500, Sevir.5G061000, Sevir.5G081600, Sevir.5G091100, Sevir.5G094200, Sevir.5G097100, Sevir.5G101900, Sevir.5G114100, Sevir.5G121100, Sevir.5G122600, Sevir.5G128500,
Sevir.5G156200, Sevir.5G158800, Sevir.5G166200, Sevir.5G200000, Sevir.5G214400, Sevir.5G242100, Sevir.5G243400, Sevir.5G244000, Sevir.5G248800, Sevir.5G263600, Sevir.5G263700, Sevir.5G280600, Sevir.5G280700, Sevir.5G310200, Sevir.5G313900, Sevir.5G333700, Sevir.5G343100, Sevir.5G356300, Sevir.5G363100, Sevir.5G366900, Sevir.5G367500, Sevir.5G399900, Sevir.5G417000, Sevir.5G420900, Sevir.5G446700,
Sevir.5G448800, Sevir.5G455800, Sevir.5G462600, Sevir.6G015000, Sevir.6G036400, Sevir.6G036700, Sevir.6G047300, Sevir.6G048900, Sevir.6G049800, Sevir.6G059300, Sevir.6G078900, Sevir.6G093700, Sevir.6G102800, Sevir.6G105400, Sevir.6G130800, Sevir.6G136300, Sevir.6G140400, Sevir.6G149700, Sevir.6G153000, Sevir.6G154700, Sevir.6G156300, Sevir.6G158600, Sevir.6G160500, Sevir.6G163900, Sevir.6G232100,
Sevir.6G234700, Sevir.6G240600, Sevir.6G257800, Sevir.7G014100, Sevir.7G025400, Sevir.7G027400, Sevir.7G034200, Sevir.7G036800, Sevir.7G056300, Sevir.7G070800, Sevir.7G072900, Sevir.7G077100, Sevir.7G086700, Sevir.7G097500, Sevir.7G100200, Sevir.7G107600, Sevir.7G121400, Sevir.7G127400, Sevir.7G128700, Sevir.7G135400, Sevir.7G140900, Sevir.7G142700, Sevir.7G143300, Sevir.7G146800, Sevir.7G157200,
Sevir.7G159900, Sevir.7G165800, Sevir.7G173300, Sevir.7G178100, Sevir.7G198400, Sevir.7G198500, Sevir.7G211100, Sevir.7G211500, Sevir.7G213500, Sevir.7G237000, Sevir.7G246700, Sevir.7G256600, Sevir.7G264700, Sevir.7G273000, Sevir.7G279400, Sevir.7G281200, Sevir.7G283600, Sevir.7G315700, Sevir.7G323500, Sevir.8G003600, Sevir.8G008700, Sevir.8G022600, Sevir.8G023400, Sevir.8G036000, Sevir.8G039600,
Sevir.8G047700, Sevir.8G054900, Sevir.8G062700, Sevir.8G071200, Sevir.8G082100, Sevir.8G124800, Sevir.8G126200, Sevir.8G129800, Sevir.8G149000, Sevir.8G153500, Sevir.8G155100, Sevir.8G170700, Sevir.8G180500, Sevir.8G181300, Sevir.8G197100, Sevir.8G212300, Sevir.8G222100, Sevir.8G222300, Sevir.8G223000, Sevir.8G240700, Sevir.9G000900, Sevir.9G033200, Sevir.9G039900, Sevir.9G042000, Sevir.9G050900,
Sevir.9G051400, Sevir.9G055400, Sevir.9G061400, Sevir.9G073700, Sevir.9G085800, Sevir.9G096400, Sevir.9G107100, Sevir.9G123600, Sevir.9G161900, Sevir.9G178100, Sevir.9G196500, Sevir.9G203500, Sevir.9G209600, Sevir.9G210100, Sevir.9G210700, Sevir.9G234200, Sevir.9G265800, Sevir.9G277500, Sevir.9G279300, Sevir.9G298800, Sevir.9G301200, Sevir.9G310500, Sevir.9G323100, Sevir.9G328100, Sevir.9G328200,
Sevir.9G345100, Sevir.9G349300, Sevir.9G385700, Sevir.9G406000, Sevir.9G406700, Sevir.9G423400, Sevir.9G430000, Sevir.9G434900, Sevir.9G443900, Sevir.9G448100, Sevir.9G460100, Sevir.9G464100, Sevir.9G477200, Sevir.9G477500, Sevir.9G513600, Sevir.9G514300, Sevir.9G515100, Sevir.9G536800, Sevir.9G558100, Sevir.9G562400, Sevir.9G566100, Sevir.9G568700, Sevir.9G569200, Sevir.9G575500
